L-homocysteine biosynthesis in Drosophila sechellia

Class: Amino-acid biosynthesis. Proteins placed by automatic annotation (unreviewed entries).

Sub-pathway: L-homocysteine from S-adenosyl-L-homocysteine
Step 1 of 1: adenosylhomocysteinase (EC 3.13.2.1). Genes: Dsec\GM14106 (Dsec_GM14106, B4HTG3), Dsec\GM15398 (Dsec_GM15398, B4IBP7), Dsec\GM19564 (Dsec_GM19564, B4ILS9)
  S-adenosyl-L-homocysteine + H2O = L-homocysteine + adenosine [RHEA:21708]
